Glutathione metabolism in Eudyptula minor

Class: Sulfur metabolism. Proteins placed by automatic annotation (unreviewed entries).

Member: glutathione gamma-glutamate hydrolase (EC 3.4.19.13); gamma-glutamyltransferase (EC 2.3.2.2); leukotriene-C4 hydrolase (EC 3.4.19.14). Genes: GGT5 (FQV19_0010554, A0A8J4K4Z9)
  glutathione + H2O = L-cysteinylglycine + L-glutamate [RHEA:28807]
  an S-substituted glutathione + H2O = an S-substituted L-cysteinylglycine + L-glutamate [RHEA:59468]
  an N-terminal (5-L-glutamyl)-[peptide] + an alpha-amino acid = 5-L-glutamyl amino acid + an N-terminal L-alpha-aminoacyl-[peptide] [RHEA:23904]
  leukotriene C4 + H2O = leukotriene D4 + L-glutamate [RHEA:31563]
  S-[(2E,6E,10E)-geranylgeranyl]-L-glutathione + H2O = S-[(2E,6E,10E)-geranylgeranyl]-L-cysteinylglycine + L-glutamate [RHEA:65120]
Member: glutathione gamma-glutamate hydrolase (EC 3.4.19.13); gamma-glutamyltransferase (EC 2.3.2.2). Genes: GGT1 (FQV19_0010555, A0A8J4K6C7)
  an S-substituted glutathione + H2O = an S-substituted L-cysteinylglycine + L-glutamate [RHEA:59468]
  an N-terminal (5-L-glutamyl)-[peptide] + an alpha-amino acid = 5-L-glutamyl amino acid + an N-terminal L-alpha-aminoacyl-[peptide] [RHEA:23904]
  glutathione + H2O = L-cysteinylglycine + L-glutamate [RHEA:28807]
